A KEGG organism pathway
Organism: Enterobacter sp. FY-07 (Prokaryotes > Bacteria > Enterobacteria > Enterobacter)
Genes are placed on KEGG's reference pathway by orthology. The organism may not use every step.

[Reaction sequence 1]
1) UDP-N-acetyl-alpha-D-glucosamine => UDP-3-O-(3-hydroxytetradecanoyl)-N-acetylglucosamine. (3R)-3-Hydroxytetradecanoyl-[acyl-carrier protein] + UDP-N-acetyl-alpha-D-glucosamine <=> Acyl-carrier protein + UDP-3-O-(3-hydroxytetradecanoyl)-N-acetylglucosamine (R04567, EC 2.3.1.129). Catalysed by UDP-N-acetylglucosamine acyltransferase: AKI40_4108.
2) UDP-3-O-(3-hydroxytetradecanoyl)-N-acetylglucosamine => UDP-3-O-(3-hydroxytetradecanoyl)-D-glucosamine. UDP-3-O-(3-hydroxytetradecanoyl)-N-acetylglucosamine + H2O <=> UDP-3-O-(3-hydroxytetradecanoyl)-D-glucosamine + Acetate (R04587, EC 3.5.1.108). Catalysed by UDP-3-O-[3-hydroxymyristoyl] N-acetylglucosamine deacetylase: lpxC (AKI40_4185).
3) UDP-3-O-(3-hydroxytetradecanoyl)-D-glucosamine => UDP-2,3-bis(3-hydroxytetradecanoyl)glucosamine. UDP-3-O-(3-hydroxytetradecanoyl)-D-glucosamine + (3R)-3-Hydroxytetradecanoyl-[acyl-carrier protein] <=> UDP-2,3-bis(3-hydroxytetradecanoyl)glucosamine + Acyl-carrier protein (R04550, EC 2.3.1.191). Catalysed by UDP-3-O-[3-hydroxymyristoyl] glucosamine N-acyltransferase: lpxD (AKI40_4110).
4) UDP-2,3-bis(3-hydroxytetradecanoyl)glucosamine => Lipid X. UDP-2,3-bis(3-hydroxytetradecanoyl)glucosamine + H2O <=> UMP + Lipid X (R04549, EC 3.6.1.54). Catalysed by UDP-2,3-diacylglucosamine hydrolase: AKI40_3806.
5) UDP-2,3-bis(3-hydroxytetradecanoyl)glucosamine + Lipid X => Lipid A disaccharide. UDP-2,3-bis(3-hydroxytetradecanoyl)glucosamine + Lipid X <=> UDP + Lipid A disaccharide (R04606, EC 2.4.1.182). Catalysed by lipid-A-disaccharide synthase: lpxB (AKI40_4107).
6) Lipid A disaccharide => 2,3,2'3'-Tetrakis(3-hydroxytetradecanoyl)-D-glucosaminyl-1,6-beta-D-glucosamine 1,4'-bisphosphate. ATP + Lipid A disaccharide <=> ADP + 2,3,2'3'-Tetrakis(3-hydroxytetradecanoyl)-D-glucosaminyl-1,6-beta-D-glucosamine 1,4'-bisphosphate (R04657, EC 2.7.1.130). Catalysed by tetraacyldisaccharide 4'-kinase: lpxK (AKI40_2401).
7) 2,3,2'3'-Tetrakis(3-hydroxytetradecanoyl)-D-glucosaminyl-1,6-beta-D-glucosamine 1,4'-bisphosphate => 3-Deoxy-D-manno-octulosonyl-lipid IV(A). 2,3,2'3'-Tetrakis(3-hydroxytetradecanoyl)-D-glucosaminyl-1,6-beta-D-glucosamine 1,4'-bisphosphate + CMP-3-deoxy-D-manno-octulosonate <=> 3-Deoxy-D-manno-octulosonyl-lipid IV(A) + CMP (R04658, EC 2.4.99.12). Catalysed by 3-deoxy-D-manno-octulosonic-acid transferase: AKI40_0120.
8) 3-Deoxy-D-manno-octulosonyl-lipid IV(A) => KDO2-lipid IVA. 3-Deoxy-D-manno-octulosonyl-lipid IV(A) + CMP-3-deoxy-D-manno-octulosonate <=> KDO2-lipid IVA + CMP (R05074, EC 2.4.99.13). Catalysed by 3-deoxy-D-manno-octulosonic-acid transferase: AKI40_0120.
9) KDO2-lipid IVA => Lauroyl-KDO2-lipid IV(A). Dodecanoyl-[acyl-carrier protein] + KDO2-lipid IVA <=> Lauroyl-KDO2-lipid IV(A) + Acyl-carrier protein (R05146, EC 2.3.1.241). Catalysed by Kdo2-lipid IVA lauroyltransferase/acyltransferase: lpxL (AKI40_2573).
10) Lauroyl-KDO2-lipid IV(A) => KDO2-lipid A. Tetradecanoyl-[acp] + Lauroyl-KDO2-lipid IV(A) <=> KDO2-lipid A + Acyl-carrier protein (R05075, EC 2.3.1.243). Catalysed by lauroyl-Kdo2-lipid IVA myristoyltransferase: AKI40_3572.

[Further reactions]
- 1-Dephospho-KDO2-lipid A => 1-PEtN-KDO2-lipid A. Phosphatidylethanolamine + 1-Dephospho-KDO2-lipid A <=> Diacylglycerol + 1-PEtN-KDO2-lipid A (R12202, EC 2.7.8.43). Catalysed by lipid A ethanolaminephosphotransferase: AKI40_2227.
- Undecaprenyl phosphate alpha-L-Ara4N + 2,3,2'3'-Tetrakis(3-hydroxytetradecanoyl)-D-glucosaminyl-1,6-beta-D-glucosamine 1,4'-bisphosphate => Lipid IIA. Undecaprenyl phosphate alpha-L-Ara4N + 2,3,2'3'-Tetrakis(3-hydroxytetradecanoyl)-D-glucosaminyl-1,6-beta-D-glucosamine 1,4'-bisphosphate <=> Lipid IIA + di-trans,poly-cis-Undecaprenyl phosphate (R09773, EC 2.4.2.43). Catalysed by 4-amino-4-deoxy-L-arabinose transferase: arnT (AKI40_0314).
- Lipid IIA => Lipid IIB. Palmitoylphosphatidylcholine + Lipid IIA <=> 2-Acyl-sn-glycero-3-phosphocholine + Lipid IIB (R12206, EC 2.3.1.251). Catalysed by lipid IVA palmitoyltransferase: pagP (AKI40_2109).
- 2,3,2'3'-Tetrakis(3-hydroxytetradecanoyl)-D-glucosaminyl-1,6-beta-D-glucosamine 1,4'-bisphosphate => Lipid IVB. Palmitoylphosphatidylcholine + 2,3,2'3'-Tetrakis(3-hydroxytetradecanoyl)-D-glucosaminyl-1,6-beta-D-glucosamine 1,4'-bisphosphate <=> 2-Acyl-sn-glycero-3-phosphocholine + Lipid IVB (R12187, EC 2.3.1.251). Catalysed by lipid IVA palmitoyltransferase: pagP.
- Undecaprenyl phosphate alpha-L-Ara4N + Lipid IVB => Lipid IIB. Undecaprenyl phosphate alpha-L-Ara4N + Lipid IVB <=> Lipid IIB + di-trans,poly-cis-Undecaprenyl phosphate (R12207, EC 2.4.2.43). Catalysed by 4-amino-4-deoxy-L-arabinose transferase: arnT.
- Deacyl-lipid IVA => Deacyl-lipid IVB. Palmitoylphosphatidylcholine + Deacyl-lipid IVA <=> 2-Acyl-sn-glycero-3-phosphocholine + Deacyl-lipid IVB (R12200, EC 2.3.1.251). Catalysed by lipid IVA palmitoyltransferase: pagP.
- KDO2-lipid IVA => (9Z)-Hexadec-9-enoyl-KDO2-lipid IV(A). Hexadecenoyl-[acyl-carrier protein] + KDO2-lipid IVA <=> (9Z)-Hexadec-9-enoyl-KDO2-lipid IV(A) + Acyl-carrier protein (R10906, EC 2.3.1.242). Catalysed by KDO2-lipid IV(A) palmitoleoyltransferase: AKI40_2835.
- (9Z)-Hexadec-9-enoyl-KDO2-lipid IV(A) => Palmitoleoyl-myristoyl-KDO2-lipid A. Tetradecanoyl-[acp] + (9Z)-Hexadec-9-enoyl-KDO2-lipid IV(A) <=> Palmitoleoyl-myristoyl-KDO2-lipid A + Acyl-carrier protein (R12197, EC 2.3.1.243). Catalysed by lauroyl-Kdo2-lipid IVA myristoyltransferase: AKI40_3572.
- Undecaprenyl phosphate alpha-L-Ara4N + KDO2-lipid A => alpha-Kdo-(2->4)-alpha-Kdo-(2->6)-[4-P-L-Ara4N]-lipid A. KDO2-lipid A + Undecaprenyl phosphate alpha-L-Ara4N <=> alpha-Kdo-(2->4)-alpha-Kdo-(2->6)-[4-P-L-Ara4N]-lipid A + di-trans,poly-cis-Undecaprenyl phosphate (R09781, EC 2.4.2.43). Catalysed by 4-amino-4-deoxy-L-arabinose transferase: arnT.
- KDO2-lipid A => KDO2-lipid A 1-diphosphate. di-trans,poly-cis-Undecaprenyl diphosphate + KDO2-lipid A <=> di-trans,poly-cis-Undecaprenyl phosphate + KDO2-lipid A 1-diphosphate (R11186, EC 2.7.4.29). Catalysed by Kdo2-lipid A phosphotransferase: AKI40_1640.
- KDO2-lipid A => PEtN-KDO2-lipid A. Phosphatidylethanolamine + KDO2-lipid A <=> 1,2-Diacyl-sn-glycerol + PEtN-KDO2-lipid A (R11204, EC 2.7.8.42). Catalysed by KDO II ethanolaminephosphotransferase: AKI40_0189.
- KDO2-lipid A => KDO2-lipid A 1-(2-aminoethyl diphosphate). Phosphatidylethanolamine + KDO2-lipid A <=> Diacylglycerol + KDO2-lipid A 1-(2-aminoethyl diphosphate) (R11555, EC 2.7.8.43). Catalysed by lipid A ethanolaminephosphotransferase: AKI40_2227.
- KDO2-lipid A 1-(2-aminoethyl diphosphate) => KDO2-lipid A 1,4'-bis(2-aminoethyl diphosphate). Phosphatidylethanolamine + KDO2-lipid A 1-(2-aminoethyl diphosphate) <=> Diacylglycerol + KDO2-lipid A 1,4'-bis(2-aminoethyl diphosphate) (R11557, EC 2.7.8.43). Catalysed by lipid A ethanolaminephosphotransferase: AKI40_2227.
- KDO2-lipid A => C16-KDO2-lipid A. Palmitoylphosphatidylcholine + KDO2-lipid A <=> 2-Acyl-sn-glycero-3-phosphocholine + C16-KDO2-lipid A (R12211, EC 2.3.1.251). Catalysed by lipid IVA palmitoyltransferase: pagP.
- D-Arabinose 5-phosphate => 3-Deoxy-D-manno-octulosonate 8-phosphate. 3-Deoxy-D-manno-octulosonate 8-phosphate + Orthophosphate <=> Phosphoenolpyruvate + D-Arabinose 5-phosphate + H2O (R03254, EC 2.5.1.55). Catalysed by 2-dehydro-3-deoxyphosphooctonate aldolase (KDO 8-P synthase): AKI40_3381.
- 3-Deoxy-D-manno-octulosonate 8-phosphate => 3-Deoxy-D-manno-octulosonate. 3-Deoxy-D-manno-octulosonate 8-phosphate + H2O <=> 3-Deoxy-D-manno-octulosonate + Orthophosphate (R03350, EC 3.1.3.45). Catalysed by 3-deoxy-D-manno-octulosonate 8-phosphate phosphatase (KDO 8-P phosphatase): AKI40_0578.
- 3-Deoxy-D-manno-octulosonate => CMP-3-deoxy-D-manno-octulosonate. CTP + 3-Deoxy-D-manno-octulosonate <=> Diphosphate + CMP-3-deoxy-D-manno-octulosonate (R03351, EC 2.7.7.38). Catalysed by 3-deoxy-manno-octulosonate cytidylyltransferase (CMP-KDO synthetase): kdsB (AKI40_2404).
- Sedoheptulose 7-phosphate <=> D-glycero-beta-D-manno-Heptose 7-phosphate (R05645, EC 5.3.1.28). Catalysed by D-sedoheptulose 7-phosphate isomerase: gmhA (AKI40_4023).
- D-glycero-beta-D-manno-Heptose 7-phosphate => D-glycero-beta-D-manno-Heptose 1,7-bisphosphate. ATP + D-glycero-beta-D-manno-Heptose 7-phosphate <=> ADP + D-glycero-beta-D-manno-Heptose 1,7-bisphosphate (R05646, EC 2.7.1.167). Catalysed by D-beta-D-heptose 7-phosphate kinase / D-beta-D-heptose 1-phosphate adenosyltransferase: AKI40_0693.
- D-glycero-beta-D-manno-Heptose 1,7-bisphosphate => D-glycero-beta-D-manno-Heptose 1-phosphate. D-glycero-beta-D-manno-Heptose 1,7-bisphosphate + H2O <=> D-glycero-beta-D-manno-Heptose 1-phosphate + Orthophosphate (R05647, EC 3.1.3.82). Catalysed by D-glycero-D-manno-heptose 1,7-bisphosphate phosphatase: gmhB (AKI40_4088).
- D-glycero-beta-D-manno-Heptose 1-phosphate => ADP-D-glycero-beta-D-manno-heptose. ATP + D-glycero-beta-D-manno-Heptose 1-phosphate <=> Diphosphate + ADP-D-glycero-beta-D-manno-heptose (R05644, EC 2.7.7.70). Catalysed by D-beta-D-heptose 7-phosphate kinase / D-beta-D-heptose 1-phosphate adenosyltransferase: AKI40_0693.
- ADP-D-glycero-beta-D-manno-heptose <=> ADP-L-glycero-beta-D-manno-heptose (R05176, EC 5.1.3.20). Catalysed by ADP-L-glycero-D-manno-heptose 6-epimerase: rfaD (AKI40_0131).
- Sedoheptulose 7-phosphate <=> D-glycero-alpha-D-manno-Heptose 7-phosphate (R09769, EC 5.3.1.28). Catalysed by D-sedoheptulose 7-phosphate isomerase: gmhA.
- D-glycero-alpha-D-manno-Heptose 1,7-bisphosphate => D-glycero-alpha-D-manno-Heptose 1-phosphate. D-glycero-alpha-D-manno-Heptose 1,7-bisphosphate + H2O <=> D-glycero-alpha-D-manno-Heptose 1-phosphate + Orthophosphate (R09771, EC 3.1.3.83). Catalysed by D-glycero-D-manno-heptose 1,7-bisphosphate phosphatase: gmhB.
- Octadecanoyl-[acyl-carrier protein] + H. pylori KDO2-lipid IVA <=> Stearoyl-KDO2-lipid IVA + Acyl-carrier protein (R12193, EC 2.3.1.-). Catalysed by Kdo2-lipid IVA lauroyltransferase/acyltransferase: lpxL.
- D-Arabinose 5-phosphate <=> D-Ribulose 5-phosphate (R01530, EC 5.3.1.13). Catalysed by arabinose-5-phosphate isomerase: AKI40_0579.
- 3-Deoxy-D-manno-octulosonyl-lipid IV(A) + CMP-3-deoxy-D-manno-octulosonate <=> Di[3-deoxy-D-manno-octulosonyl]-lipid IV(A) + CMP (R06285, EC 2.4.99.13). Catalysed by 3-deoxy-D-manno-octulosonic-acid transferase: AKI40_0120.

[Other genes on the map]
- rfaC (AKI40_0129): Lipopolysaccharide heptosyltransferase I [K02841; EC 2.4.99.23]
- rfaF (AKI40_0130): Lipopolysaccharide heptosyltransferase II [K02843; EC 2.4.99.24]
- AKI40_0124: Lipopolysaccharide heptosyltransferase III [K02849; EC 2.4.99.25]
- AKI40_0121: Glycosyl transferase, group 2 family protein [K19354; EC 2.4.1.-]
- wabG (AKI40_0123): Glycosyl transferase group 1 [K02844; EC 2.4.1.-]

[Compounds on the reference map, across all species]
UDP-N-acetyl-alpha-D-glucosamine; D-Ribulose 5-phosphate; Acyl-carrier protein; D-Arabinose 5-phosphate; 3-Deoxy-D-manno-octulosonate; Octadecanoyl-[acyl-carrier protein]; CMP-3-deoxy-D-manno-octulosonate; 3-Deoxy-D-manno-octulosonate 8-phosphate; UDP-2,3-bis(3-hydroxytetradecanoyl)glucosamine; UDP-3-O-(3-hydroxytetradecanoyl)-N-acetylglucosamine; Lipid X; 2,3,2'3'-Tetrakis(3-hydroxytetradecanoyl)-D-glucosaminyl-1,6-beta-D-glucosamine 1,4'-bisphosphate; Lipid A disaccharide; Dodecanoyl-[acyl-carrier protein]; Sedoheptulose 7-phosphate; Tetradecanoyl-[acp]; UDP-3-O-(3-hydroxytetradecanoyl)-D-glucosamine; 3-Deoxy-D-manno-octulosonyl-lipid IV(A); KDO2-lipid IVA; KDO2-lipid A; Lauroyl-KDO2-lipid IV(A); ADP-D-glycero-beta-D-manno-heptose; ADP-L-glycero-beta-D-manno-heptose; D-glycero-beta-D-manno-Heptose 7-phosphate; D-glycero-beta-D-manno-Heptose 1-phosphate; D-glycero-beta-D-manno-Heptose 1,7-bisphosphate; 4-O-Phospho-alpha-Kdo-(2->6)-lipid IVA; D-glycero-alpha-D-manno-Heptose 7-phosphate; D-glycero-alpha-D-manno-Heptose 1,7-bisphosphate; D-glycero-alpha-D-manno-Heptose 1-phosphate; GDP-D-glycero-alpha-D-manno-heptose; Lipid IIA; alpha-Kdo-(2->4)-alpha-Kdo-(2->6)-[4-P-L-Ara4N]-lipid A; (9Z)-Hexadec-9-enoyl-KDO2-lipid IV(A); KDO2-lipid A 1-diphosphate; PEtN-KDO2-lipid A; KDO2-lipid A 1-(2-aminoethyl diphosphate); KDO2-lipid A 1,4'-bis(2-aminoethyl diphosphate); Lipid IVB; Deacyl-lipid IVB; Deacyl-lipid IVA; H. pylori KDO2-lipid A; Palmitoleoyl-myristoyl-KDO2-lipid A; 3'-O-Deacylated KDO2-lipid A; C16-KDO2-lipid A; 1-Dephospho-KDO2-lipid A; 1-PEtN-KDO2-lipid A; 1-PEtN-KDO-lipid A; 4'-Dephosphorylated 1-PEtN-KDO-lipid A; H. pylori KDO-lipid A; Stearoyl-KDO2-lipid IVA; Lipid IIB; (S)-2-Hydroxymyristate-modified lipid A; H. pylori KDO2-lipid IVA

Name of this pathway: Lipopolysaccharide biosynthesis - Enterobacter sp. FY-07
KEGG pathway enf00540
Class: Metabolism > Glycan biosynthesis and metabolism

Lipopolysaccharide (LPS) is the major component of the outer membrane of Gram-negative bacteria consisting of three domains: a hydrophobic anchor called lipid A, a non-repeating core oligosaccharide (OS) and a repetitive glycan polymer called O-antigen or O-polysaccharide (O-PS). The enzymes for the biosynthesis of lipid A are well conserved among Gram-negative bacterial species. The core OS connecting lipid A with O-antigen is divided into inner and outer parts. Five core types, K-12 and R1-R4, are identified in Escherichia coli, with the common inner part composed of Kdo (ketodeoxyoctulosonic acid) and Hep (heptose) residues and the outer part made of various sugar residues. O-antigen is the most variable part used for serotyping of pathogenic Escherichia coli, where about 170 types are known. All three domains are involved in toxicity, pathogenicity, antimicrobial resistance and other activities.

[Modules complete in this genome]
- KDO2-lipid A biosynthesis, Raetz pathway, LpxL-LpxM type (M00060)

[Related pathways]
- Pentose phosphate pathway; Amino sugar and nucleotide sugar metabolism
